DNA damage response > DNA damage sensing and signalling > ATR pathway > 9-1-1 DNA damage sensor complex
Solanum lycopersicum, MapMan bin assignment (MapMan store resource 539)

Identifier: 14.1.2.1
Parent bin: DNA damage response > DNA damage sensing and signalling > ATR pathway
Child terms with annotated genes: DNA damage response > DNA damage sensing and signalling > ATR pathway > 9-1-1 DNA damage sensor complex > component RAD9 (1); DNA damage response > DNA damage sensing and signalling > ATR pathway > 9-1-1 DNA damage sensor complex > component RAD1-LIKE (1); DNA damage response > DNA damage sensing and signalling > ATR pathway > 9-1-1 DNA damage sensor complex > component HUS1 (1)

DNA damage response > DNA damage sensing and signalling > ATR pathway > 9-1-1 DNA damage sensor complex > component RAD9 (1):
LOC101259988

DNA damage response > DNA damage sensing and signalling > ATR pathway > 9-1-1 DNA damage sensor complex > component RAD1-LIKE (1):
LOC101262742

DNA damage response > DNA damage sensing and signalling > ATR pathway > 9-1-1 DNA damage sensor complex > component HUS1 (1):
- Solyc03g117530
